Exchange and demand reactions in Sphingomonas sanxanigenens DSM 19645 NX02
Subsystem of EMBL GEMs Sphingomonas sanxanigenens DSM 19645 NX02, a genome-scale metabolic model of Sphingomonas sanxanigenens DSM 19645 NX02. It holds 172 reactions.

Boundary reactions, extracellular space, both ways: (S)-Propane-1,2-diol; D-Glucose; H2O; H+; 2-Phosphoglycolate; 3,4-Dihydroxybenzoate; 3,4-Dihydroxy-trans-cinnamate; L-Leucine; 3 Hydroxyphenylacetic acid; 3-Methylbutanoic acid; L-alanine-D-glutamate-meso-2,6-diaminoheptanedioate; 4-Hydroxybenzaldehyde; 4-Hydroxybenzoate; Chloride; Dextrin; L-Arabinose; Acetaldehyde; Acetate; Phosphate; Adenosine; Ammonium; Adenine; 2-Oxoglutarate; L-Malate; D-Alanyl-D-alanine; L-Cysteine; D-Alanine; L-Arginine; Cys-Gly; D Arabinose; Fe3+; L-Lysine; Ornithine; L-Aspartate; Arsenite; Arsenate; Potassium; L-Proline; Cellobiose; Methanol; R R 2 3 Butanediol; Butanesulfonate; Butyrate (n-C4:0); Benzaldehyde; Benzoate; Calcium; Choline sulfate; Citrate; Magnesium; Mn2+; Co2+; Zinc; Succinate; Formate; Oxalate; CO2; Coniferol; Cytosine; Cu2+; Cu+; O2; L-Glutamate; Cytidine; Diacetyl; Deoxyadenosine; Decanoate (n-C10:0); Deoxycytidine; Dodecanoate (n-C12:0); Deoxyuridine; 1-deoxy-D-xylulose; D-Galacturonate; Hexadecanoate (n-C16:0); Hexadecenoate (n-C16:1); Octadecanoate (n-C18:0); Octadecenoate (n-C18:1); Tetradecanoate (n-C14:0); Ethanol; H2; Fe2+; D-Fructose; L-Fucose; Fumarate; Sn-Glycero-3-phosphoethanolamine; Glycerophosphoglycerol; D-Galactose; L-Galactonate; D-Galactonate; D Galactarate; D-Galactarate; Reduced glutathione; D-Glucarate; D-Glucuronate; Beta-1,3/1,4-glucan (Barley, n=6, Glc beta1->3,4 Glc); Beta-1,3/1,4-glucan (Barley, n=4, Glc beta1->3,4 Glc); Glycerol 3-phosphate; D-Glyceraldehyde; Glycine betaine; (R)-Glycerate; Glycolate; Glycerol; Guanine; Hydrogen sulfide; 3-hydroxycinnamic acid; Hexanesulfonate; L-Homoserine; 4-Hydroxyphenylacetate; 3-(3-hydroxy-phenyl)propionate; Hypoxanthine; Taurine; Isobutyrate; Isocitrate; Indole 3 acetaldehyde; L-Isoleucine; Indole; Myo-Inositol; Alpha L Arabinan; Lactose; Laminaribiose; D-Malate; Maltoheptaose; Maltohexaose; Maltopentaose; Melibiose; Molybdate; NMN; Nitrite; N Ribosylnicotinamide C11H15N2O5; Nitrate; Nitric oxide; Uridine; Oxaloacetate; Undecaprenyl diphosphate galactose-rhamnose-mannose-abequose-acetyl; Octanoate (n-C8:0); Orotate; Phenylacetic acid; (R)-Pantothenate; Propionate (n-C3:0); L-Prolinylglycine; Pyruvate; Sulfate; Raffinose; Spermidine; Urea; Salmochelin-S4-Fe-III; Salmochelin-S4; D-Sorbitol; Shikimate; Sulfite; Sulfur; Sucrose.
Boundary reactions, extracellular space, both ways: D-tartrate; Thymidine; Toluene; Trehalose; Thiosulfate; Tetradecenoate (n-C14:1); Vanillin; Vanillate; Xanthosine; Xylan (12 backbone units, 3 glcur side chain); Xylan (4 backbone units, 1 glcur side chain); Xylan (8 backbone units, 2 glcur side chain); Xylotriose; D-Xylose; Xylobiose.
Boundary reactions, cytosol, leaves the system: 2-Octaprenyl-6-hydroxyphenol; 4-Hydroxy-benzyl alcohol; 5'-deoxyribose; Bis-molybdopterin guanine dinucleotide; Heme O; Lipoate (protein bound); Siroheme.